Organism: Saccharum spontaneum
Source: MapMan bin assignment (PLAZA 5.0)

Genes assigned to this bin (5):
Sspon.02G0004850-1A, Sspon.02G0004850-2B, Sspon.04G0024620-1B, Sspon.04G0024620-2C, Sspon.04G0024620-3D

MapMan bin: Protein translocation > chloroplast > inner envelope TIC translocation system > TIC-20 complex > component Tic20-I/IV
Identifier: 23.1.3.1.1
Parent bin: Protein translocation > chloroplast > inner envelope TIC translocation system > TIC-20 complex
